Metabolic reprogramming in pancreatic cancer
Sus scrofa pathway, WikiPathways WP5220
This pathway was inferred from Homo sapiens pathway WP5220.gpml (WP5220_r134560) with a 96.0% conversion rate.
Classified as: hexosamine biosynthetic pathway; pancreatic cancer pathway; altered lipid metabolic pathway; citric acid cycle pathway; pentose phosphate pathway; pancreatic cancer; altered citric acid cycle pathway

This pathway model displays the interactions between KRAS and TP53 mutations and pancreatic cancer cells. As a consequence of these mutations, the cell undergoes reprogramming of glucose, lipid and amino acid metabolism, thereby affecting the pentose phosphate pathway (PPP), hexosamine biosynthetic pathway (HBP) and the tricarboxylic acid (TCA) cycle. The pathway curation is largely based on Figure 2 of the review article by Wang et al. in 2021 (https://doi.org/10.1038/s41392-021-00659-4).

Steps of the pathway:
- glucose leads to glucose (catalysed by SLC2A1; Rhea 60377)
- glucose is converted to alpha-D-Glucose 6-phosphate (catalysed by HK2, HK1; Rhea 17826)
- alpha-D-Glucose 6-phosphate + NADP+ [extracellular region] is converted to D-Ribulose 5-phosphate [extracellular region] + NADPH [extracellular region] (Rhea 13678)
- alpha-D-Glucose 6-phosphate is converted to D-Fructose 6-phosphate (catalysed by GPI; Rhea 11817)
- D-Ribulose 5-phosphate [extracellular region] is converted to D-Xylulose 5-phosphate [extracellular region] (catalysed by RPE [extracellular region]; Rhea 13678)
- D-Ribulose 5-phosphate [extracellular region] is converted to D-Ribose 5-phosphate [extracellular region] (catalysed by RPIA [extracellular region]; Rhea 14659)
- D-Fructose 6-phosphate is converted to D-glucosamine 6-phosphate [extracellular region] (catalysed by GFPT1 [extracellular region]; Rhea 13238)
- D-Fructose 6-phosphate is converted to D-Fructose 1,6-bisphosphate (catalysed by PFKL; Rhea 16110)
- D-glucosamine 6-phosphate [extracellular region] is converted to AcGlcN6P [extracellular region] (catalysed by GNPNAT1 [extracellular region]; Rhea 10293)
- AcGlcN6P [extracellular region] is converted to AcGlcN1P [extracellular region] (catalysed by PGM3 [extracellular region]; Rhea 23806)
- AcGlcN1P [extracellular region] is converted to UDP-GlcNAc [extracellular region] (catalysed by UAP1 [extracellular region]; Rhea 13510)
- D-Fructose 1,6-bisphosphate is converted to pyruvate (catalysed by PKM; dashed line)
- pyruvate is converted to lactate (catalysed by LDHA; Rhea 23446)
- pyruvate is converted to S-acetyl-CoA [mitochondria] (catalysed by PDHA1:DLD:DLAT:PDHB:PDHX complex; Rhea 28043)
- lactate leads to lactate (catalysed by SLC16A1 (LOC100156854), SLC16A4; Rhea 34988)
- lactate is converted to pyruvate (catalysed by LDHA; Rhea 23445)
- lactate leads to lactate (catalysed by SLC16A1 (LOC100156854), SLC16A4; Rhea 34989)
- S-acetyl-CoA [mitochondria] is converted to citrate [mitochondria] (catalysed by CS [mitochondria]; Rhea 16846)
- citrate [mitochondria] leads to citrate
- citrate [mitochondria] is converted to Oxoglutaric acid [mitochondria] (dashed line)
- citrate is converted to S-acetyl-CoA (catalysed by ACLY; Rhea 21162)
- S-acetyl-CoA is converted to HMG-CoA (catalysed by HMGCS2; Rhea 10189)
- S-acetyl-CoA is converted to fatty acids (catalysed by FASN; Rhea 14994)
- HMG-CoA is converted to cholesterol (catalysed by HMGCR)
- cholesterol is converted to cholesterol esters [mitochondria] (catalysed by SOAT1; Rhea 17730)
- Oxoglutaric acid [mitochondria] is converted to succinyl-CoA [mitochondria]
- succinyl-CoA [mitochondria] is converted to Oxaloacetic acid [mitochondria] (dashed line)
- Oxaloacetic acid [mitochondria] is converted to Aspartic acid [mitochondria] (catalysed by GOT2 [mitochondria]; Rhea 21826)
- Oxaloacetic acid [mitochondria] is converted to citrate [mitochondria]
- Aspartic acid [mitochondria] leads to Aspartic acid
- Aspartic acid is converted to Oxaloacetic acid (catalysed by GOT1; Rhea 21825)
- Oxaloacetic acid is converted to malates (catalysed by MDH1; Rhea 21434)
- malates is converted to pyruvate (catalysed by ME1; Rhea 18254)
- KRAS stimulates SLC2A1 (PMID 34219130, 34766124, 32122374)
- TP53 stimulates SLC2A1 (PMID 34219130)
- KRAS stimulates HK1 (PMID 34219130, 34766124, 32122374)
- KRAS stimulates HK2 (PMID 34219130, 34766124, 32122374)
- KRAS [extracellular region] stimulates RPE [extracellular region] (PMID 32122374)
- KRAS [extracellular region] stimulates RPIA [extracellular region] (PMID 32122374)
- KRAS stimulates PFKL (PMID 34219130, 34766124, 32122374)
- KRAS [extracellular region] stimulates GFPT1 [extracellular region] (PMID 34219130, 34766124, 32122374)
- KRAS stimulates MDH1 (PMID 32122374, 33117704)
- KRAS stimulates ME1 (PMID 32122374, 33117704)
- KRAS inhibits CARM1 (PMID 32122374, 33117704)
- CARM1 inhibits MDH1
- KRAS stimulates GOT1 (PMID 32122374, 33117704)
- KRAS inhibits PDHX (PMID 32122374)
- KRAS stimulates LDHA (PMID 34766124, 32122374)
- KRAS [mitochondria] inhibits GLUD1 [mitochondria] (PMID 32122374)
- glutamate [mitochondria] is converted to Oxoglutaric acid [mitochondria] (catalysed by GLUD1 [mitochondria]; Rhea 15134)
- TP53 [mitochondria] stimulates GLS2 [mitochondria] (PMID 33117704)
- TP53 stimulates SOAT1 (PMID 34766124)
- KRAS stimulates SLC7A5 (PMID 33117704)
- KRAS stimulates SLC1A5 (PMID 32122374, 33117704)
- glutamine leads to glutamine (catalysed by SLC1A5; Rhea 68237)
- glutamine is converted to glutamate [mitochondria] (catalysed by GLS2 [mitochondria]; Rhea 15890)
- glutamate [mitochondria] is converted to Oxoglutaric acid [mitochondria] + NEAA [mitochondria] (catalysed by GPT [mitochondria]; Rhea 19455)
- BCAA leads to BCAA (catalysed by SLC43A1, SLC7A5; Rhea 29704)
- BCAA leads to BCAA [mitochondria]
- BCAA [mitochondria] + Oxoglutaric acid [mitochondria] is converted to BCKA [mitochondria] + glutamate [mitochondria] (catalysed by BCAT2 [mitochondria]; Reactome R-HSA-70724)
- BCKA [mitochondria] is converted to succinyl-CoA [mitochondria] (catalysed by BCKDHA [mitochondria])
- LDL leads to fatty acids (catalysed by LDLR)
- LDL leads to cholesterol (catalysed by LDLR)

Gene products (42): PFKL, MDH1, CARM1, HK2, SOAT1, GPT, SLC16A4, SLC43A1, PGM3, KRAS, HK1, HMGCS2, GFPT1, PKM, SLC2A1, LDHA, CS, ACLY, GLS2, GOT1, PDHA1, BCKDHA, GLUD1, DLD, ME1, RPIA, GNPNAT1, LOC100156854, GOT2, HMGCR, FASN, UAP1, DLAT, PDHB, SLC1A5, LDLR, RPE, GPI, BCAT2, TP53, SLC7A5, PDHX

Small molecules: D-Ribulose 5-phosphate (CHEBI:17363), cholesterol esters (CHEBI:17002), BCKA (CHEBI:191197), D-Ribose 5-phosphate (CHEBI:17797), NADPH (CHEBI:16474), lactate (CHEBI:24996), NEAA (Wikidata Q9150056), D-Fructose 1,6-bisphosphate (CHEBI:16905), UDP-GlcNAc (CHEBI:16264), glucose (CHEBI:17234), fatty acids (CHEBI:35366), Aspartic acid (CHEBI:22660), NADP+ (CHEBI:18009), D-Xylulose 5-phosphate (CHEBI:16332), D-Fructose 6-phosphate (CHEBI:15946), LDL (CHEBI:39026), citrate (CHEBI:133748), S-acetyl-CoA (CHEBI:15351), Oxaloacetic acid (CHEBI:30744), AcGlcN1P (CHEBI:7125), BCAA (CHEBI:22918), cholesterol (CHEBI:16113), glutamine (CHEBI:28300), glutamate (CHEBI:14321), Oxoglutaric acid (CHEBI:30915), D-glucosamine 6-phosphate (CHEBI:58725), pyruvate (CHEBI:15361), succinyl-CoA (CHEBI:15380), malates (CHEBI:25115), HMG-CoA (CHEBI:15467), AcGlcN6P (CHEBI:15784), alpha-D-Glucose 6-phosphate (CHEBI:17665)

Diagram labels: PANCREATIC CANCER CELL; Legend; Mutated KRAS / p53; Pentose phosphate pathway; Oxidative; Nonoxidative; Hexosamine biosynthetic pathway; MITOCHONDRIA; TCA cycle
Notes on components:
- BCKA: Branched-chain keto acid (BCKA)
- PFKL: ATP-dependent 6-phosphofructokinase, liver type
- MDH1: Malate dehydrogenase, cytoplasmic
- CARM1: Histone-arginine methyltransferase CARM1
- SOAT1: Sterol O-acyltransferase 1
- GPT: Alanine aminotransferase 1
- NEAA: Full name: Non-Essential Amino Acids
- UDP-GlcNAc: Full name: UDP-N-acetyl-D-glucosamine
- SLC16A4: Monocarboxylate transporter 5
- SLC43A1: Large neutral amino acids transporter small subunit 3
- PGM3: Phosphoacetylglucosamine mutase
- HMGCS2: Hydroxymethylglutaryl-CoA synthase, mitochondrial
- GFPT1: Glutamine-fructose-6-phosphate aminotransferase [isomerizing] 1
- PKM: Pyruvate kinase PKM
- SLC2A1: Solute carrier family 2, facilitated glucose transporter member 1
- LDHA: L-lactate dehydrogenase A chain
- CS: Citrate synthase, mitochondrial
- AcGlcN1P: Full name: N-Acetyl-D-glucosamine 1-phosphate
- BCAA: Branched chain amino acids (Leu, Ile, Val)
- ACLY: ATP-citrate synthase
- GLS2: Glutaminase liver isoform, mitochondrial
- GOT1: Aspartate aminotransferase, cytoplasmic
- PDHA1: Pyruvate dehydrogenase E1 component subunit alpha, somatic form, mitochondrial
- BCKDHA: 2-oxoisovalerate dehydrogenase subunit alpha, mitochondrial
- GLUD1: Glutamate dehydrogenase 1, mitochondrial
- DLD: Dihydrolipoyl dehydrogenase, mitochondrial
- ME1: NADP-dependent malic enzyme
- RPIA: Ribose-5-phosphate isomerase
- GNPNAT1: Glucosamine 6-phosphate N-acetyltransferase
- SLC16A1 (LOC100156854): Monocarboxylate transporter 1
- GOT2: Aspartate aminotransferase, mitochondrial
- HMGCR: 3-hydroxy-3-methylglutaryl-coenzyme A reductase
- FASN: Fatty acid synthase
- UAP1: UDP-N-acetylhexosamine pyrophosphorylase
- DLAT: Dihydrolipoyllysine-residue acetyltransferase component of pyruvate dehydrogenase complex, mitochondrial
- PDHB: Pyruvate dehydrogenase E1 component subunit beta, mitochondrial
- SLC1A5: Neutral amino acid transporter B(0)
- LDLR: Low-density lipoprotein receptor
- RPE: Ribulose-phosphate 3-epimerase
- GPI: Glucose-6-phosphate isomerase
- BCAT2: Branched-chain-amino-acid aminotransferase, mitochondrial
- AcGlcN6P: Full name: N-acetyl-D-glucosamine 6-phosphate
- SLC7A5: Large neutral amino acids transporter small subunit 1
- PDHX: Pyruvate dehydrogenase protein X component, mitochondrial
References:
- Xu R et al. (2020) Reprogramming of Amino Acid Metabolism in Pancreatic Cancer: Recent Advances and Therapeutic Strategies. Front Oncol. PMID 33117704
- Suzuki T et al. (2020) The biological role of metabolic reprogramming in pancreatic cancer. MedComm (2020). PMID 34766124
- Qin C et al. (2020) Metabolism of pancreatic cancer: paving the way to better anticancer strategies. Mol Cancer. PMID 32122374
- Wang S et al. (2021) The molecular biology of pancreatic adenocarcinoma: translational challenges and clinical perspectives. Signal Transduct Target Ther. PMID 34219130